A KEGG organism pathway
Organism: Neomoorella thermoacetica DSM 2955 (Prokaryotes > Bacteria > Clostridia > Neomoorella)
The steps and any description are KEGG's general ones. This genome's genes are matched to them by orthology.

[Reaction sequence 1 (genes listed for only part of it)]
(1) GTP => 2,5-Diamino-6-(5-phospho-D-ribosylamino)pyrimidin-4(3H)-one. GTP + 4 H2O <=> Formate + 2,5-Diamino-6-(5-phospho-D-ribosylamino)pyrimidin-4(3H)-one + 2 Orthophosphate (R00425, EC 3.5.4.25). Catalysed by 3,4-dihydroxy 2-butanone 4-phosphate synthase / GTP cyclohydrolase II: ribBA (MOTHA_c09590).
(2) 2,5-Diamino-6-(5-phospho-D-ribosylamino)pyrimidin-4(3H)-one => 5-Amino-6-(5'-phosphoribosylamino)uracil. 2,5-Diamino-6-(5-phospho-D-ribosylamino)pyrimidin-4(3H)-one + H2O <=> 5-Amino-6-(5'-phosphoribosylamino)uracil + Ammonia (R03459, EC 3.5.4.26). Catalysed by diaminohydroxyphosphoribosylaminopyrimidine deaminase / 5-amino-6-(5-phosphoribosylamino)uracil reductase: ribD (MOTHA_c09570).
(3) 5-Amino-6-(5'-phosphoribosylamino)uracil => 5-Amino-6-(5'-phospho-D-ribitylamino)uracil. 5-Amino-6-(5'-phospho-D-ribitylamino)uracil + NADP+ <=> 5-Amino-6-(5'-phosphoribosylamino)uracil + NADPH + H+ (R03458, EC 1.1.1.193). Catalysed by diaminohydroxyphosphoribosylaminopyrimidine deaminase / 5-amino-6-(5-phosphoribosylamino)uracil reductase: ribD.
(4) 5-Amino-6-(5'-phospho-D-ribitylamino)uracil => 5-Amino-6-(1-D-ribitylamino)uracil. Reaction R07280. No gene is listed for this step.
(5) New starting compound: D-Ribulose 5-phosphate => L-3,4-Dihydroxybutan-2-one 4-phosphate. D-Ribulose 5-phosphate <=> L-3,4-Dihydroxybutan-2-one 4-phosphate + Formate (R07281, EC 4.1.99.12). Catalysed by 3,4-dihydroxy 2-butanone 4-phosphate synthase / GTP cyclohydrolase II: ribBA.
(6) 5-Amino-6-(1-D-ribitylamino)uracil + L-3,4-Dihydroxybutan-2-one 4-phosphate => 6,7-Dimethyl-8-(D-ribityl)lumazine. 5-Amino-6-(1-D-ribitylamino)uracil + L-3,4-Dihydroxybutan-2-one 4-phosphate <=> 6,7-Dimethyl-8-(D-ribityl)lumazine + 2 H2O + Orthophosphate (R04457, EC 2.5.1.78). Catalysed by 6,7-dimethyl-8-ribityllumazine synthase: ribH (MOTHA_c09600).
(7) 6,7-Dimethyl-8-(D-ribityl)lumazine => Riboflavin. 2 6,7-Dimethyl-8-(D-ribityl)lumazine <=> Riboflavin + 5-Amino-6-(1-D-ribitylamino)uracil (R00066, EC 2.5.1.9). Catalysed by riboflavin synthase: ribE (MOTHA_c09580).
(8) Riboflavin => FMN. ATP + Riboflavin <=> ADP + FMN (R00549, EC 2.7.1.26). Catalysed by riboflavin kinase / FMN adenylyltransferase: ribF (MOTHA_c11020).
(9) FMN => FAD. ATP + FMN <=> Diphosphate + FAD (R00161, EC 2.7.7.2). Catalysed by riboflavin kinase / FMN adenylyltransferase: ribF.

[Further reactions]
- Dimethylallyl phosphate + Reduced FMN => Prenylated FMNH2. Dimethylallyl phosphate + Reduced FMN <=> Prenylated FMNH2 + Orthophosphate (R11225, EC 2.5.1.129). Catalysed by flavin prenyltransferase: pad1 (MOTHA_c00980).
- Dimethylallyl diphosphate => Dimethylallyl phosphate. Dimethylallyl diphosphate + H2O <=> Dimethylallyl phosphate + Orthophosphate (R12896, EC 3.6.1.-). Catalysed by ADP-ribose diphosphatase: nudF (MOTHA_c15790).
- Prenol => Dimethylallyl phosphate. Prenol + ATP <=> Dimethylallyl phosphate + ADP (R12897, EC 2.7.1.-). Catalysed by hydroxyethylthiazole kinase: thiM (MOTHA_c21390).

Name of this pathway: Riboflavin metabolism - Neomoorella thermoacetica DSM 2955
KEGG pathway mthz00740
Class: Metabolism > Metabolism of cofactors and vitamins
